A KEGG organism pathway
Organism: Fusobacterium watanabei (Prokaryotes > Bacteria > Fusobacteriota > Fusobacterium)
Derived from the reference map by orthology, which does not show that the pathway is active here.
Only part of this genome's gene assignments is listed here.

## Reactions
  Propanoyl-CoA <=> Propenoyl-CoA. Electron-transferring flavoprotein + Propanoyl-CoA <=> Reduced electron-transferring flavoprotein + Propenoyl-CoA (R04432, EC 1.3.8.1). Catalysed by butyryl-CoA dehydrogenase: caiA (CCUG74246_03570).
  Propanoyl phosphate <=> Propanoyl-CoA. Propanoyl-CoA + Orthophosphate <=> Propanoyl phosphate + CoA (R00921, EC 2.3.1.8). Catalysed by phosphate acetyltransferase: pta (CCUG74246_05580).
  2-Oxobutanoate <=> Propanoyl-CoA. 2-Oxobutanoate + CoA <=> Propanoyl-CoA + Formate (R06987, EC 2.3.1.54). Catalysed by formate C-acetyltransferase: pflB (CCUG74246_04235).
  Propanoate <=> Propanoyl phosphate. ATP + Propanoate <=> ADP + Propanoyl phosphate (R01353, EC 2.7.2.1). Catalysed by acetate kinase: ackA (CCUG74246_05585).
  Acetyl-CoA => Malonyl-CoA. ATP + Acetyl-CoA + HCO3- <=> ADP + Orthophosphate + Malonyl-CoA (R00742, EC 6.4.1.2). Catalysed by acetyl-CoA carboxylase carboxyl transferase subunit beta: accD (CCUG74246_09235).
  2-Hydroxybutanoic acid <=> 2-Oxobutanoate. 2-Hydroxybutanoic acid + NAD+ <=> 2-Oxobutanoate + NADH + H+ (R01000, EC 1.1.1.27). Catalysed by L-lactate dehydrogenase: ldh (CCUG74246_05595).

This pathway is Propanoate metabolism - Fusobacterium watanabei.
KEGG pathway fwt00640
Class: Metabolism > Carbohydrate metabolism
